L-histidine biosynthesis in Aspergillus carbonarius ITEM 5010

Class: Amino-acid biosynthesis. Proteins placed by automatic annotation (unreviewed entries).

Sub-pathway: L-histidine from 5-phospho-alpha-D-ribose 1-diphosphate
Step 1 of 9: ATP phosphoribosyltransferase (EC 2.4.2.17). Genes: ASPCADRAFT_172622 (A0A1R3RGZ1)
  1-(5-phospho-beta-D-ribosyl)-ATP + diphosphate = 5-phospho-alpha-D-ribose 1-diphosphate + ATP [RHEA:18473]
Step 3 of 9: phosphoribosyl-AMP cyclohydrolase (EC 3.5.4.19); phosphoribosyl-ATP diphosphatase (EC 3.6.1.31); histidinol dehydrogenase (EC 1.1.1.23). Genes: ASPCADRAFT_207878 (A0A1R3RLQ1)
  1-(5-phospho-beta-D-ribosyl)-5'-AMP + H2O = 1-(5-phospho-beta-D-ribosyl)-5-[(5-phospho-beta-D-ribosylamino)methylideneamino]imidazole-4-carboxamide [RHEA:20049]
  1-(5-phospho-beta-D-ribosyl)-ATP + H2O = 1-(5-phospho-beta-D-ribosyl)-5'-AMP + diphosphate + H(+) [RHEA:22828]
  L-histidinol + 2 NAD(+) + H2O = L-histidine + 2 NADH + 3 H(+) [RHEA:20641]
Step 4 of 9: 1-(5-phosphoribosyl)-5-[(5-phosphoribosylamino)methylideneamino]imidazole-4-carboxamide isomerase (EC 5.3.1.16). Genes: ASPCADRAFT_210632 (A0A1R3RCL1)
  1-(5-phospho-beta-D-ribosyl)-5-[(5-phospho-beta-D-ribosylamino)methylideneamino]imidazole-4-carboxamide = 5-[(5-phospho-1-deoxy-D-ribulos-1-ylimino)methylamino]-1-(5-phospho-beta-D-ribosyl)imidazole-4-carboxamide [RHEA:15469]
Step 5 of 9: imidazole glycerol-phosphate synthase (EC 4.3.2.10); glutaminase (EC 3.5.1.2). Genes: ASPCADRAFT_58446 (A0A1R3R8E8)
  5-[(5-phospho-1-deoxy-D-ribulos-1-ylimino)methylamino]-1-(5-phospho-beta-D-ribosyl)imidazole-4-carboxamide + L-glutamine = D-erythro-1-(imidazol-4-yl)glycerol 3-phosphate + 5-amino-1-(5-phospho-beta-D-ribosyl)imidazole-4-carboxamide + L-glutamate + H(+) [RHEA:24793]
  L-glutamine + H2O = L-glutamate + NH4(+) [RHEA:15889]
Step 6 of 9: imidazoleglycerol-phosphate dehydratase (EC 4.2.1.19). Genes: ASPCADRAFT_9919 (A0A1R3R9G3)
  D-erythro-1-(imidazol-4-yl)glycerol 3-phosphate = 3-(imidazol-4-yl)-2-oxopropyl phosphate + H2O [RHEA:11040]
Step 8 of 9: histidinol-phosphatase (EC 3.1.3.15). Genes: ASPCADRAFT_211158 (A0A1R3RA13)
  L-histidinol phosphate + H2O = L-histidinol + phosphate [RHEA:14465]
Step 9 of 9: histidinol dehydrogenase (EC 1.1.1.23). Genes: ASPCADRAFT_151862 (A0A1R3RFM2)
  L-histidinol + 2 NAD(+) + H2O = L-histidine + 2 NADH + 3 H(+) [RHEA:20641]
